UDP-alpha-D-glucuronate biosynthesis in Pseudomethylobacillus aquaticus

Class: Nucleotide-sugar biosynthesis. Proteins placed by automatic annotation (unreviewed entries).

Sub-pathway: UDP-alpha-D-glucuronate from UDP-alpha-D-glucose
Step 1 of 1: UDP-glucose 6-dehydrogenase (EC 1.1.1.22). Genes: ED236_10175 (A0A3N0UZ33)
  UDP-alpha-D-glucose + 2 NAD(+) + H2O = UDP-alpha-D-glucuronate + 2 NADH + 3 H(+) [RHEA:23596]
